Organism: Triticum dicoccoides
Source: MapMan bin assignment (PLAZA 5.0)

Genes assigned to this bin (5):
- LOC119336848 (65-kDa microtubule-associated protein 1-like)
- LOC119323130 (65-kDa microtubule-associated protein 2-like)
- LOC119332342 (65-kDa microtubule-associated protein 1-like)
- LOC119341773 (65-kDa microtubule-associated protein 1-like)
- LOC119332394 (65-kDa microtubule-associated protein 1-like)

MapMan bin: Cell cycle organisation > cytokinesis > phragmoplast microtubule organization > microtubule-associated protein (MAP65-2)
Identifier: 13.4.3.6
Parent bin: Cell cycle organisation > cytokinesis > phragmoplast microtubule organization
